Pathway: alpha-Linolenic acid metabolism - Numida meleagris (helmeted guineafowl)
KEGG pathway nmel00592
Organism: Numida meleagris (helmeted guineafowl) (Eukaryotes > Animals > Birds > Galliformes)
The steps and any description are KEGG's general ones. This genome's genes are matched to them by orthology.
Class: Metabolism > Lipid metabolism

Reactions:
- OPC8-CoA => trans-2-Enoyl-OPC8-CoA. OPC8-CoA + FAD <=> trans-2-Enoyl-OPC8-CoA + FADH2 (R07888, EC 1.3.3.6). Catalysed by acyl-CoA oxidase: ACOX3 (110398066), ACOX1 (110407463).
- 3-Oxo-OPC8-CoA => OPC6-CoA. OPC6-CoA + Acetyl-CoA <=> CoA + 3-Oxo-OPC8-CoA (R07891, EC 2.3.1.16). Catalysed by acetyl-CoA acyltransferase 1: ACAA1 (110394676).
- OPC6-CoA => trans-2-Enoyl-OPC6-CoA. OPC6-CoA + FAD <=> trans-2-Enoyl-OPC6-CoA + FADH2 (R07892, EC 1.3.3.6). Catalysed by acyl-CoA oxidase: ACOX3, ACOX1.
- 3-Oxo-OPC6-CoA => OPC4-CoA. OPC4-CoA + Acetyl-CoA <=> CoA + 3-Oxo-OPC6-CoA (R07895, EC 2.3.1.16). Catalysed by acetyl-CoA acyltransferase 1: ACAA1.
- OPC4-CoA => trans-2-Enoyl-OPC4-CoA. OPC4-CoA + FAD <=> trans-2-Enoyl-OPC4-CoA + FADH2 (R07896, EC 1.3.3.6). Catalysed by acyl-CoA oxidase: ACOX3, ACOX1.
- 3-Oxo-OPC4-CoA => (+)-7-Isojasmonic acid CoA. (+)-7-Isojasmonic acid CoA + Acetyl-CoA <=> CoA + 3-Oxo-OPC4-CoA (R07899, EC 2.3.1.16). Catalysed by acetyl-CoA acyltransferase 1: ACAA1.
- (9Z,12Z,15Z)-Octadecatrienoic acid => Stearidonic acid. (9Z,12Z,15Z)-Octadecatrienoic acid + Reduced acceptor + Oxygen <=> Stearidonic acid + Acceptor + 2 H2O (R07861, EC 1.14.19.-). Catalysed by acyl-CoA 6-desaturase (Delta-6 desaturase): FADS2 (110400735).
- Phosphatidylcholine => (9Z,12Z,15Z)-Octadecatrienoic acid. Phosphatidylcholine + H2O <=> 1-Acyl-sn-glycero-3-phosphocholine + (9Z,12Z,15Z)-Octadecatrienoic acid (R07859, EC 3.1.1.4). Catalysed by secretory phospholipase A2: 110386986, 110386987, PLA2G12A (110398621), 110399689, PLA2G12B (110400253), PLA2G10 (110405684), PLA2G3 (110406224), 110406422, 110406423, PROCA1 (110407907), 110408501, 110408502; phospholipase B1, membrane-associated: PLB1 (110396340); cytosolic phospholipase A2: 110401265, 110401489, 110401490, 110401665, 110401676, 110401864, 110401865, PLA2G4F (110401871), 110401872, PLA2G4A (110402446); calcium-independent phospholipase A2: PLA2G6 (110392785).
